Pyruvate fermentation to lactate in Oncorhynchus mykiss

Class: Fermentation. Proteins placed by automatic annotation (unreviewed entries).

Sub-pathway: (S)-lactate from pyruvate
Step 1 of 1: L-lactate dehydrogenase (EC 1.1.1.27). Genes: LOC110490189 (A0A060WGR2), ldha (A0A8C7NXA6), LOC110500268 (A0A8C7P9J8), LOC110500186 (A0A8C7PAE8), ENSOMYG00000044694.2 (A0A8C7UE84), ENSOMYG00000047553.2 (A0A8C7UWF4)
  (S)-lactate + NAD(+) = pyruvate + NADH + H(+) [RHEA:23444]

Not placed at a step:
Other members. Genes: LOC110490189 (A0A8K9UKQ4)
